A KEGG organism pathway
Organism: Acidaminococcus intestini (Prokaryotes > Bacteria > other Bacillota > Acidaminococcus)
The steps and any description are KEGG's general ones. This genome's genes are matched to them by orthology.

Interactions and regulation (reference wiring, genes placed by orthology):
  Acin_2225 [acrA] binds Acin_2224 [acrB].
  The complex of Acin_2225 [acrA] + Acin_2224 [acrB] binds tolC.
  lpxA activates KDO2-lipid A.

Genes:
  Acin_0775: transcriptional regulator [K01448; EC 3.5.1.28]
  Acin_1014: transcriptional regulator [K01448; EC 3.5.1.28]
  Acin_1320: N-acetylmuramoyl-L-alanine amidase [K01448; EC 3.5.1.28]
  Acin_1891: cell wall hydrolase/autolysin [K01448; EC 3.5.1.28]
  Acin_1950: N-acetylmuramoyl-L-alanine amidase [K01448; EC 3.5.1.28]
  Acin_0339: peptidase S1/S6 [K04771; EC 3.4.21.107]
  Acin_2225: acriflavin resistance protein [K03585]
  Acin_2224: conserved hypothetical protein [K18138]
  tolC (Acin_1776): outer membrane efflux protein [K12340]
  lpxA (Acin_1765): acyl-(acyl-carrier-protein)-UDP-N-acetylglucosamine O-acyltransferase [K00677; EC 2.3.1.129]

Name of this pathway: Cationic antimicrobial peptide (CAMP) resistance - Acidaminococcus intestini
KEGG pathway ain01503
Class: Human Diseases > Drug resistance: antimicrobial
